Propanoate degradation in Methylibium petroleiphilum PM1

Class: Organic acid metabolism. Proteins placed by automatic annotation (unreviewed entries).

Member: aconitate hydratase (EC 4.2.1.3); 2-methylisocitrate dehydratase (EC 4.2.1.99). Genes: Mpe_A1363 (A2SFI6)
  citrate = D-threo-isocitrate [RHEA:10336]
  (2S,3R)-3-hydroxybutane-1,2,3-tricarboxylate = 2-methyl-cis-aconitate + H2O [RHEA:17941]
